Organism: Sphingomonas oligophenolica. Proteins placed by automatic annotation (unreviewed entries).

Sub-pathway: biotin from 7,8-diaminononanoate
Step 2 of 2: biotin synthase (EC 2.8.1.6). Genes: bioB (EAH84_11685, A0A502CGP1)
  (4R,5S)-dethiobiotin + (sulfur carrier)-SH + 2 reduced [2Fe-2S]-[ferredoxin] + 2 S-adenosyl-L-methionine = (sulfur carrier)-H + biotin + 2 5'-deoxyadenosine + 2 L-methionine + 2 oxidized [2Fe-2S]-[ferredoxin] [RHEA:22060]

Pathway: biotin biosynthesis (cofactor biosynthesis) in Sphingomonas oligophenolica.
